Protein ubiquitination in Karlodinium veneficum

Class: Protein modification. Proteins placed by automatic annotation (unreviewed entries).

Other members. Genes: A7YXS3, A7YXS4
